A KEGG organism pathway
Organism: Pseudomonas maumuensis (Prokaryotes > Bacteria > other Gammaproteobacteria > Pseudomonas)
Derived from the reference map by orthology, which does not show that the pathway is active here.

Reactions:
- 3-Oxo-OPC8-CoA => OPC6-CoA. OPC6-CoA + Acetyl-CoA <=> CoA + 3-Oxo-OPC8-CoA (R07891, EC 2.3.1.16). Catalysed by acetyl-CoA acyltransferase: fadA (KSS90_17670).
- 3-Oxo-OPC6-CoA => OPC4-CoA. OPC4-CoA + Acetyl-CoA <=> CoA + 3-Oxo-OPC6-CoA (R07895, EC 2.3.1.16). Catalysed by acetyl-CoA acyltransferase: fadA.
- 3-Oxo-OPC4-CoA => (+)-7-Isojasmonic acid CoA. (+)-7-Isojasmonic acid CoA + Acetyl-CoA <=> CoA + 3-Oxo-OPC4-CoA (R07899, EC 2.3.1.16). Catalysed by acetyl-CoA acyltransferase: fadA.

This pathway is alpha-Linolenic acid metabolism - Pseudomonas maumuensis.
KEGG pathway pmam00592
Class: Metabolism > Lipid metabolism
